Pantothenate/CoA biosynthesis in Oxynema aestuarii AP17

Genome GCF_012295525.1 (Cyanobacteriota); 8 of 13 orthologous groups present.

- PanB, Ketopantoate hydroxymethyltransferase (COG0413; EC 2.1.2.11): HCG48_RS09545 (WP_168568953.1, 259 aa)
- PanE, Ketopantoate reductase (COG1893; EC 1.1.1.169): HCG48_RS06670 (WP_168568454.1, 320 aa)
- PanD, Aspartate 1-decarboxylase (COG0853; EC 4.1.1.11): HCG48_RS21570 (WP_168571013.1, 140 aa)
- GadA, Aspartate 1-decarboxylase (COG0076; EC 4.1.1.11): HCG48_RS08095 (WP_168568702.1, 509 aa)
- PanC, Pantothenate synthetase (pantoate--beta-alanine ligase, AMP-forming) (COG0414; EC 6.3.2.1): HCG48_RS19985 (WP_168570737.1, 522 aa)
- CoaBC, Phosphopantothenoylcysteine synthetase (COG0452; EC 4.1.1.36;EC 6.3.2.5): HCG48_RS08295 (WP_168568732.1, 422 aa)
- CoaD, Phosphopantetheine adenylyltransferase (COG0669; EC 2.7.7.3): HCG48_RS10455 (WP_168569110.1, 183 aa)
- CoaE, Dephospho-CoA kinase (COG0237; EC 2.7.1.24): HCG48_RS01795 (WP_168567631.1, 207 aa)
Not found in this genome: aPPS (COG1701), CoaA (COG1072), PanK (COG5146), PoK (COG1829), CAB4 (COG1019)
